Glutamate metabolism in Corynebacterium sputi DSM 45148
Subsystem of EMBL GEMs Corynebacterium sputi DSM 45148, a genome-scale metabolic model of Corynebacterium sputi DSM 45148. It holds 3 reactions and 5 genes.
The model file names no subsystems; reactions are grouped by the subsystem or pathway that their identifiers have in BiGG, VMH, KEGG or MetaCyc, so a group may be only a fragment of its pathway.

reaction | equation | compartment | EC | gene rule | PMID
GLUN: Glutaminase | L-Glutamine + H2O -> L-Glutamate + Ammonium | cytosol | 6.3.5.5 | WP_027020293.1 or WP_084142208.1 | -
GLUDy: Glutamate dehydrogenase (NADP) | L-Glutamate + H2O + NADP+ <-> 2-Oxoglutarate + H+ + NADPH + Ammonium | cytosol | 1.4.1.4 | WP_027020944.1 | -
GLUSy: Glutamate synthase (NADPH) | 2-Oxoglutarate + L-Glutamine + H+ + NADPH -> 2 L-Glutamate + NADP+ | cytosol | 1.4.1.13 | WP_027020613.1 and WP_027020614.1 | -

Genes: WP_027020944.1, WP_027020293.1, WP_084142208.1, WP_027020613.1, WP_027020614.1